Pathway: Glycine, serine and threonine metabolism - Thermococcus paralvinellae
KEGG pathway ths00260
Organism: Thermococcus paralvinellae (Prokaryotes > Archaea > Methanobacteriota > Thermococcus)
Genes are placed on KEGG's reference pathway by orthology. The organism may not use every step.
Class: Metabolism > Amino acid metabolism

Serine is derived from 3-phospho-D-glycerate, an intermediate of glycolysis, and glycine is derived from serine. Threonine is an essential amino acid, which animals cannot synthesize. In bacteria and plants, threonine is derived from aspartate.

Threonine biosynthesis, aspartate => homoserine => threonine (module M00018, complete in this genome):
1. L-Aspartate => 4-Phospho-L-aspartate. ATP + L-Aspartate <=> ADP + 4-Phospho-L-aspartate (R00480, EC 2.7.2.4). Catalysed by aspartate kinase: TES1_0251, TES1_0479.
2. 4-Phospho-L-aspartate => L-Aspartate 4-semialdehyde. L-Aspartate 4-semialdehyde + Orthophosphate + NADP+ <=> 4-Phospho-L-aspartate + NADPH + H+ (R02291, EC 1.2.1.11). Catalysed by aspartate-semialdehyde dehydrogenase: TES1_0476.
3. L-Aspartate 4-semialdehyde <=> L-Homoserine. L-Homoserine + NAD+ <=> L-Aspartate 4-semialdehyde + NADH + H+ (R01773, EC 1.1.1.3). Catalysed by homoserine dehydrogenase: TES1_0184. Alternatively: L-Homoserine + NADP+ <=> L-Aspartate 4-semialdehyde + NADPH + H+ (R01775, EC 1.1.1.3). Catalysed by homoserine dehydrogenase: TES1_0184.
4. L-Homoserine => O-Phospho-L-homoserine. ATP + L-Homoserine <=> ADP + O-Phospho-L-homoserine (R01771, EC 2.7.1.39). Catalysed by homoserine kinase: TES1_0478.
5. O-Phospho-L-homoserine => L-Threonine. O-Phospho-L-homoserine + H2O <=> L-Threonine + Orthophosphate (R01466, EC 4.2.3.1). Catalysed by threonine synthase: TES1_0336, TES1_1070, TES1_0477, TES1_0052.

Serine biosynthesis, glycerate-3P => serine (module M00020, complete in this genome):
1. 3-Phospho-D-glycerate <=> 3-Phosphonooxypyruvate. 3-Phospho-D-glycerate + NAD+ <=> 3-Phosphonooxypyruvate + NADH + H+ (R01513, EC 1.1.1.95). Catalysed by D-3-phosphoglycerate dehydrogenase / 2-oxoglutarate reductase: TES1_1568.
2. 3-Phosphonooxypyruvate <=> O-Phospho-L-serine. O-Phospho-L-serine + 2-Oxoglutarate <=> 3-Phosphonooxypyruvate + L-Glutamate (R04173, EC 2.6.1.52). Catalysed by phosphoserine transaminase: TES1_0158.
3. O-Phospho-L-serine => L-Serine. O-Phospho-L-serine + H2O <=> L-Serine + Orthophosphate (R00582, EC 3.1.3.3). Catalysed by phosphoserine phosphatase: TES1_0493, TES1_1257.

Cysteine biosynthesis, homocysteine + serine => cysteine (module M00338, complete in this genome):
1. L-Serine + L-Homocysteine => L-Cystathionine. L-Serine + L-Homocysteine <=> L-Cystathionine + H2O (R01290, EC 4.2.1.22). Catalysed by cystathionine beta-synthase: TES1_1395.
2. L-Cystathionine <=> L-Cysteine. L-Cystathionine + H2O <=> L-Cysteine + Ammonia + 2-Oxobutanoate (R01001, EC 4.4.1.1). Catalysed by cystathionine gamma-lyase: TES1_1396.

Glycine cleavage system (module M00621, partly present):
1. Glycine + Lipoylprotein <=> [Protein]-S8-aminomethyldihydrolipoyllysine + CO2 (R03425, EC 1.4.4.2). Catalysed by glycine cleavage system P protein (glycine dehydrogenase) subunit 1: TES1_0323; glycine cleavage system P protein (glycine dehydrogenase) subunit 2: TES1_0324.
2. [Protein]-S8-aminomethyldihydrolipoyllysine + Tetrahydrofolate <=> Dihydrolipoylprotein + 5,10-Methylenetetrahydrofolate + Ammonia (R04125, EC 2.1.2.10). Catalysed by glycine cleavage system T protein (aminomethyltransferase): TES1_1579.
3. Dihydrolipoylprotein => Lipoylprotein. Reaction R03815. No gene is listed for this step.
4. From the substrate of step 2: Glycine + Tetrahydrofolate => Ammonia + 5,10-Methylenetetrahydrofolate. Glycine + Tetrahydrofolate + NAD+ <=> 5,10-Methylenetetrahydrofolate + Ammonia + CO2 + NADH + H+ (R01221, EC 1.4.1.27). Catalysed by glycine cleavage system P protein (glycine dehydrogenase) subunit 1: TES1_0323; glycine cleavage system P protein (glycine dehydrogenase) subunit 2: TES1_0324; glycine cleavage system T protein (aminomethyltransferase): TES1_1579; glycine cleavage system H protein: TES1_1522.

Further reactions:
Glycine <=> L-Serine. 5,10-Methylenetetrahydrofolate + Glycine + H2O <=> Tetrahydrofolate + L-Serine (R00945, EC 2.1.2.1). Catalysed by glycine hydroxymethyltransferase: TES1_0408.
Glycine <=> L-2-Amino-3-oxobutanoic acid. Acetyl-CoA + Glycine <=> CoA + L-2-Amino-3-oxobutanoic acid (R00371, EC 2.3.1.29). Catalysed by glycine C-acetyltransferase: TES1_0567.
L-Threonine => L-2-Amino-3-oxobutanoic acid. L-Threonine + NAD+ <=> L-2-Amino-3-oxobutanoic acid + NADH + H+ (R01465, EC 1.1.1.103). Catalysed by threonine 3-dehydrogenase: TES1_0468.
L-Serine => L-Cysteine. L-Serine + Hydrogen sulfide <=> L-Cysteine + H2O (R00891, EC 4.2.1.22). Catalysed by cystathionine beta-synthase: TES1_1395.
L-Serine => L-Tryptophan. L-Serine + Indoleglycerol phosphate <=> L-Tryptophan + D-Glyceraldehyde 3-phosphate + H2O (R02722, EC 4.2.1.20). Catalysed by tryptophan synthase beta chain: TES1_0252.
D-Glycerate => 2-Phospho-D-glycerate. D-Glycerate + ATP <=> 2-Phospho-D-glycerate + ADP (R08572, EC 2.7.1.165). Catalysed by glycerate 2-kinase: TES1_0692.
2-Phospho-D-glycerate <=> 3-Phospho-D-glycerate (R01518, EC 5.4.2.11, 5.4.2.12). Catalysed by 2,3-bisphosphoglycerate-dependent phosphoglycerate mutase: TES1_1303; 2,3-bisphosphoglycerate-independent phosphoglycerate mutase: TES1_0154.

Modules complete in this genome:
Serine biosynthesis, glycerate-3P => serine (M00020)
Cysteine biosynthesis, homocysteine + serine => cysteine (M00338)
Threonine biosynthesis, aspartate => homoserine => threonine (M00018)
